Organism: Solanum lycopersicum
Source: MapMan bin assignment (MapMan store resource 539)

Genes assigned to this bin (1):
- LOC101244581 (uncharacterized LOC101244581)

MapMan bin: Photosynthesis > photophosphorylation > cytochrome b6/f complex > assembly > assembly factor (DAC)
Identifier: 1.1.2.9.6
Parent bin: Photosynthesis > photophosphorylation > cytochrome b6/f complex > assembly
